Malonyl-CoA biosynthesis in Devosia ginsengisoli

Class: Lipid metabolism. Proteins placed by automatic annotation (unreviewed entries).

Sub-pathway: malonyl-CoA from acetyl-CoA
Step 1 of 1: biotin carboxylase (EC 6.3.4.14). Genes: accC (FPZ08_05045, A0A5B8LQY9)
  N(6)-biotinyl-L-lysyl-[protein] + hydrogencarbonate + ATP = N(6)-carboxybiotinyl-L-lysyl-[protein] + ADP + phosphate + H(+) [RHEA:13501]
Step 1 of 1: acetyl-CoA carboxytransferase (EC 2.1.3.15). Genes: accA (FPZ08_13770, A0A5B8LV70), accD (FPZ08_17330, A0A5B8LVG9)
  N(6)-carboxybiotinyl-L-lysyl-[protein] + acetyl-CoA = N(6)-biotinyl-L-lysyl-[protein] + malonyl-CoA [RHEA:54728]
